Pyruvate metabolism - Corynebacterium ulcerans 809
KEGG pathway cuc00620
Organism: Corynebacterium ulcerans 809 (Prokaryotes > Bacteria > Actinomycetota > Corynebacterium)
Derived from the reference map by orthology, which does not show that the pathway is active here.
Class: Metabolism > Carbohydrate metabolism

[Pyruvate oxidation, pyruvate => acetyl-CoA (module M00307, complete in this genome)]
1) Pyruvate + Thiamin diphosphate => 2-(alpha-Hydroxyethyl)thiamine diphosphate. Pyruvate + Thiamin diphosphate <=> 2-(alpha-Hydroxyethyl)thiamine diphosphate + CO2 (R00014, EC 1.2.4.1). Catalysed by pyruvate dehydrogenase E1 component: aceE (CULC809_01582).
2) 2-(alpha-Hydroxyethyl)thiamine diphosphate + Enzyme N6-(lipoyl)lysine <=> [Dihydrolipoyllysine-residue acetyltransferase] S-acetyldihydrolipoyllysine + Thiamin diphosphate (R03270, EC 1.2.4.1). Catalysed by pyruvate dehydrogenase E1 component: aceE.
3) [Dihydrolipoyllysine-residue acetyltransferase] S-acetyldihydrolipoyllysine <=> Acetyl-CoA + Enzyme N6-(dihydrolipoyl)lysine. Acetyl-CoA + Enzyme N6-(dihydrolipoyl)lysine <=> CoA + [Dihydrolipoyllysine-residue acetyltransferase] S-acetyldihydrolipoyllysine (R02569, EC 2.3.1.12). Catalysed by pyruvate dehydrogenase E2 component (dihydrolipoyllysine-residue acetyltransferase): sucB (CULC809_01538).
- Alternative to steps 1-3: Pyruvate => Acetyl-CoA. Pyruvate + CoA + NAD+ <=> Acetyl-CoA + CO2 + NADH + H+ (R00209, EC 1.2.1.104). Catalysed by pyruvate dehydrogenase E1 component: aceE; dihydrolipoyl dehydrogenase: lpd (CULC809_00283); pyruvate dehydrogenase E2 component (dihydrolipoyllysine-residue acetyltransferase): sucB.
4) Enzyme N6-(dihydrolipoyl)lysine <=> Enzyme N6-(lipoyl)lysine. Enzyme N6-(dihydrolipoyl)lysine + NAD+ <=> Enzyme N6-(lipoyl)lysine + NADH + H+ (R07618, EC 1.8.1.4). Catalysed by dihydrolipoyl dehydrogenase: lpd.

[Phosphate acetyltransferase-acetate kinase pathway, acetyl-CoA => acetate (module M00579, complete in this genome)]
1) Acetyl-CoA <=> Acetyl phosphate. Acetyl-CoA + Orthophosphate <=> CoA + Acetyl phosphate (R00230, EC 2.3.1.8). Catalysed by phosphate acetyltransferase: pta (CULC809_01910).
2) Acetyl phosphate <=> Acetate. ATP + Acetate <=> ADP + Acetyl phosphate (R00315, EC 2.7.2.1). Catalysed by acetate kinase: ack (CULC809_01909).

[CAM (Crassulacean acid metabolism), dark (module M00168, complete in this genome)]
1) Phosphoenolpyruvate + CO2 => Oxaloacetate. Orthophosphate + Oxaloacetate <=> H2O + Phosphoenolpyruvate + CO2 (R00345, EC 4.1.1.31). Catalysed by phosphoenolpyruvate carboxylase: ppc (CULC809_01206).
2) Oxaloacetate <=> (S)-Malate. (S)-Malate + NAD+ <=> Oxaloacetate + NADH + H+ (R00342, EC 1.1.1.37). Catalysed by malate dehydrogenase: mdh (CULC809_01675).

[Further reactions]
- Phosphoenolpyruvate => Pyruvate. ATP + Pyruvate <=> ADP + Phosphoenolpyruvate (R00200, EC 2.7.1.40). Catalysed by pyruvate kinase: pyk (CULC809_01452).
- Acetyl phosphate => Acetate. Acetyl phosphate + H2O <=> Acetate + Orthophosphate (R00317, EC 3.6.1.7). Catalysed by acylphosphatase: acyP (CULC809_01437).
- Acetyl-CoA + Formate <=> Pyruvate. Acetyl-CoA + Formate <=> CoA + Pyruvate (R00212, EC 2.3.1.54). Catalysed by formate C-acetyltransferase: pflB2 (CULC809_00295).
- Pyruvate => Oxaloacetate. ATP + Pyruvate + HCO3- <=> ADP + Orthophosphate + Oxaloacetate (R00344, EC 6.4.1.1). Catalysed by pyruvate carboxylase: pyc (CULC809_00522).
- Pyruvate => Acetate. Pyruvate + Ubiquinone + H2O <=> Acetate + Ubiquinol + CO2 (R03145, EC 1.2.5.1). Catalysed by pyruvate dehydrogenase (quinone): poxB (CULC809_01820).
- Acetate <=> Acetyl-CoA. Succinyl-CoA + Acetate <=> Acetyl-CoA + Succinate (R10343, EC 2.8.3.18). Catalysed by succinyl-CoA:acetate CoA-transferase: cat (CULC809_01780).
- Acetyl-CoA => Malonyl-CoA. ATP + Acetyl-CoA + HCO3- <=> ADP + Orthophosphate + Malonyl-CoA (R00742, EC 6.4.1.2). Catalysed by acetyl-CoA/propionyl-CoA/long-chain acyl-CoA carboxylase, biotin carboxylase, biotin carboxyl carrier protein: accBC (CULC809_00525).
- Acetyl-CoA => alpha-Isopropylmalate. alpha-Isopropylmalate + CoA <=> Acetyl-CoA + 3-Methyl-2-oxobutanoic acid + H2O (R01213, EC 2.3.3.13). Catalysed by 2-isopropylmalate synthase: leuA (CULC809_00210).
- (R)-Lactate => Pyruvate. (R)-Lactate + Acceptor <=> Pyruvate + Reduced acceptor (R00297, EC 1.1.99.6). Catalysed by D-lactate dehydrogenase: CULC809_01069.
- Phosphoenolpyruvate => Pyruvate. Nucleoside triphosphate + Pyruvate <=> NDP + Phosphoenolpyruvate (R02320, EC 2.7.1.40). Catalysed by pyruvate kinase: pyk.
- Oxaloacetate <=> Phosphoenolpyruvate. GTP + Oxaloacetate <=> GDP + Phosphoenolpyruvate + CO2 (R00431, EC 4.1.1.32). Catalysed by phosphoenolpyruvate carboxykinase (GTP): pckA (CULC809_02025).
- Oxaloacetate <=> Phosphoenolpyruvate. ITP + Oxaloacetate <=> IDP + Phosphoenolpyruvate + CO2 (R00726, EC 4.1.1.32). Catalysed by phosphoenolpyruvate carboxykinase (GTP): pckA.
- (S)-Malate <=> Fumarate. (S)-Malate <=> Fumarate + H2O (R01082, EC 4.2.1.2). Catalysed by fumarate hydratase, class II: fum (CULC809_00781).
- (S)-Malate <=> Oxaloacetate. (S)-Malate + FAD <=> Oxaloacetate + FADH2 (R01257, EC 1.1.5.4). Catalysed by malate dehydrogenase (quinone): mqo (CULC809_01389).
- (S)-Lactate <=> Pyruvate. (S)-Lactate + NAD+ <=> Pyruvate + NADH + H+ (R00703, EC 1.1.1.27). Catalysed by L-lactate dehydrogenase: ldhA (CULC809_00347), ldhB (CULC809_02073).
- Acetaldehyde <=> Acetate. Acetaldehyde + NADP+ + H2O <=> Acetate + NADPH + H+ (R00711, EC 1.2.1.-). Catalysed by aldehyde dehydrogenase: aldA (CULC809_01972).
- Ethanol <=> Acetaldehyde. Ethanol + NAD+ <=> Acetaldehyde + NADH + H+ (R00754, EC 1.1.1.1). Catalysed by alcohol dehydrogenase, propanol-preferring: adhA (CULC809_01971).
- (R)-S-Lactoylglutathione => (R)-Lactate. (R)-S-Lactoylglutathione + H2O <=> Glutathione + (R)-Lactate (R01736, EC 3.1.2.6). Catalysed by hydroxyacylglutathione hydrolase: CULC809_01261.

[Compounds on the reference map, across all species]
Pyruvate; Acetyl-CoA; Acetate; Oxaloacetate; Succinate; Formate; Thiamin diphosphate; Phosphoenolpyruvate; Malonyl-CoA; Acetaldehyde; Fumarate; (S)-Malate; (S)-Lactate; Acetyl phosphate; (R)-Lactate; Acetoacetyl-CoA; (S)-Lactaldehyde; Ethanol; Methylglyoxal; (R)-Lactaldehyde; (R)-2-Hydroxybutane-1,2,4-tricarboxylate; (R)-2-Ethylmalate; alpha-Isopropylmalate; Acetylenedicarboxylate; (R)-S-Lactoylglutathione; 2-Hydroxyethylenedicarboxylate; 2-(alpha-Hydroxyethyl)thiamine diphosphate; Acetyl adenylate; 2-Propylmalate; Enzyme N6-(lipoyl)lysine; Enzyme N6-(dihydrolipoyl)lysine; [Dihydrolipoyllysine-residue acetyltransferase] S-acetyldihydrolipoyllysine

[Modules complete in this genome]
- Phosphate acetyltransferase-acetate kinase pathway, acetyl-CoA => acetate (M00579)
- CAM (Crassulacean acid metabolism), dark (M00168)
- Pyruvate oxidation, pyruvate => acetyl-CoA (M00307)

[Related pathways]
- Glycolysis / Gluconeogenesis; Citrate cycle (TCA cycle); Fatty acid biosynthesis; Alanine, aspartate and glutamate metabolism; Glycine, serine and threonine metabolism; Valine, leucine and isoleucine biosynthesis; Lysine biosynthesis; Glyoxylate and dicarboxylate metabolism; Propanoate metabolism; Butanoate metabolism; Nicotinate and nicotinamide metabolism
